A KEGG organism pathway
Organism: Pseudoxanthomonas suwonensis 11-1 (Prokaryotes > Bacteria > other Gammaproteobacteria > Pseudoxanthomonas)
Derived from the reference map by orthology, which does not show that the pathway is active here.

[Reaction sequence 1 (genes listed for only part of it)]
1. D-Erythrose 4-phosphate <=> 4-Phospho-D-erythronate. Reaction R01825. No gene is listed for this step.
2. 4-Phospho-D-erythronate <=> 2-Oxo-3-hydroxy-4-phosphobutanoate. Reaction R04210. No gene is listed for this step.
3. 2-Oxo-3-hydroxy-4-phosphobutanoate <=> O-Phospho-4-hydroxy-L-threonine. O-Phospho-4-hydroxy-L-threonine + 2-Oxoglutarate <=> 2-Oxo-3-hydroxy-4-phosphobutanoate + L-Glutamate (R05085, EC 2.6.1.52). Catalysed by phosphoserine aminotransferase: Psesu_1720.
4. O-Phospho-4-hydroxy-L-threonine => 2-Amino-3-oxo-4-phosphonooxybutyrate. O-Phospho-4-hydroxy-L-threonine + NAD+ <=> 2-Amino-3-oxo-4-phosphonooxybutyrate + NADH + H+ (R05681, EC 1.1.1.262). Catalysed by 4-hydroxythreonine-4-phosphate dehydrogenase: Psesu_0594.
5. 2-Amino-3-oxo-4-phosphonooxybutyrate => 3-Amino-2-oxopropyl phosphate. 2-Amino-3-oxo-4-phosphonooxybutyrate <=> 3-Amino-2-oxopropyl phosphate + CO2 (R07406, EC 1.1.1.262). Catalysed by 4-hydroxythreonine-4-phosphate dehydrogenase: Psesu_0594.
6. 3-Amino-2-oxopropyl phosphate => Pyridoxine phosphate. 3-Amino-2-oxopropyl phosphate + 1-Deoxy-D-xylulose 5-phosphate <=> Pyridoxine phosphate + Orthophosphate + 2 H2O (R05838, EC 2.6.99.2). Catalysed by pyridoxine 5-phosphate synthase: Psesu_0012.
7. Pyridoxine phosphate => Pyridoxal phosphate. Pyridoxine phosphate + Oxygen <=> Hydrogen peroxide + Pyridoxal phosphate (R00278, EC 1.4.3.5). Catalysed by pyridoxamine 5'-phosphate oxidase: Psesu_0776.

[Further reactions]
* O-Phospho-4-hydroxy-L-threonine => 4-Hydroxy-L-threonine. O-Phospho-4-hydroxy-L-threonine + H2O <=> 4-Hydroxy-L-threonine + Orthophosphate (R05086, EC 4.2.3.1). Catalysed by threonine synthase: Psesu_1251.
* Pyridoxal => Pyridoxal phosphate. ATP + Pyridoxal <=> ADP + Pyridoxal phosphate (R00174, EC 2.7.1.35). Catalysed by pyridoxine kinase: Psesu_1653.
* Pyridoxine <=> Pyridoxal. Pyridoxine + Oxygen <=> Pyridoxal + Hydrogen peroxide (R01711, EC 1.4.3.5). Catalysed by pyridoxamine 5'-phosphate oxidase: Psesu_0776.
* Pyridoxine => Pyridoxine phosphate. ATP + Pyridoxine <=> ADP + Pyridoxine phosphate (R01909, EC 2.7.1.35). Catalysed by pyridoxine kinase: Psesu_1653.
* Pyridoxamine phosphate => Pyridoxal phosphate. Pyridoxamine phosphate + H2O + Oxygen <=> Pyridoxal phosphate + Ammonia + Hydrogen peroxide (R00277, EC 1.4.3.5). Catalysed by pyridoxamine 5'-phosphate oxidase: Psesu_0776.
* Pyridoxamine <=> Pyridoxal. Pyridoxamine + H2O + Oxygen <=> Pyridoxal + Ammonia + Hydrogen peroxide (R01710, EC 1.4.3.5). Catalysed by pyridoxamine 5'-phosphate oxidase: Psesu_0776.
* Pyridoxamine => Pyridoxamine phosphate. ATP + Pyridoxamine <=> ADP + Pyridoxamine phosphate (R02493, EC 2.7.1.35). Catalysed by pyridoxine kinase: Psesu_1653.

The pathway described above: Vitamin B6 metabolism - Pseudoxanthomonas suwonensis 11-1
KEGG pathway psu00750
Class: Metabolism > Metabolism of cofactors and vitamins
